# Protein biosynthesis > organelle machinery > mitochondrial ribosome > mitochondrial ribosome-associated proteins > ribosome biogenesis GTPase (SIN2)

Organism: Trochodendron aralioides
Source: MapMan bin assignment (PLAZA 5.0)

Genes assigned to this bin (1):
- TAR369G1084

Identifier: 17.7.1.3.3
Parent bin: Protein biosynthesis > organelle machinery > mitochondrial ribosome > mitochondrial ribosome-associated proteins
